Glycerolipid metabolism - Neorickettsia risticii
KEGG pathway nri00561
Organism: Neorickettsia risticii (Prokaryotes > Bacteria > Alphaproteobacteria > Neorickettsia)
Projected from a reference pathway through KEGG orthologs, so not all of it need apply to this organism.
Class: Metabolism > Lipid metabolism

[Reactions]
  1-Acyl-sn-glycerol 3-phosphate => Phosphatidate. Phosphatidate + CoA <=> 1-Acyl-sn-glycerol 3-phosphate + Acyl-CoA (R02241, EC 2.3.1.51). Catalysed by 1-acyl-sn-glycerol-3-phosphate acyltransferase: plsC (NRI_0386).
  Acyl phosphate + sn-Glycerol 3-phosphate => 1-Acyl-sn-glycerol 3-phosphate. Acyl phosphate + sn-Glycerol 3-phosphate <=> 1-Acyl-sn-glycerol 3-phosphate + Orthophosphate (R12241, EC 2.3.1.275). Catalysed by acyl phosphate:glycerol-3-phosphate acyltransferase: NRI_0712.
  Acyl-[acyl-carrier protein] => Acyl phosphate. Acyl-[acyl-carrier protein] + Orthophosphate <=> Acyl phosphate + Acyl-carrier protein (R12240, EC 2.3.1.274). Catalysed by phosphate acyltransferase: plsX (NRI_0604).
